Organism: Anthoceros agrestis
Source: MapMan bin assignment (PLAZA 5.0)

Regulation (1):
AagrBONN_evm.TU.Sc2ySwM_368.2590

Transport (5):
AagrBONN_evm.TU.Sc2ySwM_228.472, AagrBONN_evm.TU.Sc2ySwM_344.194, AagrBONN_evm.TU.Sc2ySwM_362.2865, AagrBONN_evm.TU.Sc2ySwM_228.672, AagrBONN_evm.TU.Sc2ySwM_228.681

MapMan bin: Nutrient uptake > metal homeostasis > copper
Identifier: 25.4.3
Parent bin: Nutrient uptake > metal homeostasis
Child terms with annotated genes: Nutrient uptake > metal homeostasis > copper > regulation (1); Nutrient uptake > metal homeostasis > copper > uptake transport (5)
